Organism: Quercus lobata
Source: MapMan bin assignment (PLAZA 5.0)

Genes assigned to this bin (1):
- LOC115977464 (Ribosomal protein L10 family protein)

MapMan bin: Protein biosynthesis > ribosome biogenesis > large ribosomal subunit (LSU) > LSU processome > pre-60S ribosomal subunit nuclear export > export factor (MRT4)
Identifier: 17.1.2.2.2.6
Parent bin: Protein biosynthesis > ribosome biogenesis > large ribosomal subunit (LSU) > LSU processome > pre-60S ribosomal subunit nuclear export
